# Rap1 signaling pathway - Oryx dammah (scimitar-horned oryx)
KEGG pathway oda04015
Organism: Oryx dammah (scimitar-horned oryx) (Eukaryotes > Animals > Mammals > Artiodactyla)
Genes are placed on KEGG's reference pathway by orthology. The organism may not use every step.
Class: Environmental Information Processing > Signal transduction

Interactions and regulation (reference wiring, genes placed by orthology):
  Key: -> activation, -| inhibition, => induced expression, =| repressed expression, --- binding, -+- dissociation, ..> indirect effect, -/- lost interaction, ... state change.
  DRD2/CNR1 -> GNAI3 group (GNAI3, GNAI2, GNAI1, GNAO1)
  Calcium cation --- CALM2 group (CALM2, CALM1, CALM3, CALML6, 120852515 [CALM], 120853084 [CALM], 120858425 [CALM], 120860890 [CALM], 120869481 [CALM], 120879484 [CALM])
  CALM2 group -> ADCY1 group (ADCY1, ADCY2, ADCY3, ADCY4, ADCY5, ADCY7, ADCY8, ADCY9, 120858160 [ADCY6], 120861292 [ADCY6])
  ADCY1 group -> 3',5'-Cyclic AMP
  3',5'-Cyclic AMP -> RAPGEF4
  RAPGEF4 -> RAP1A/RAP1B
  MRAS -| RAPGEF5
  RAPGEF5 -> RAP1A/RAP1B
  GDP --- RAP1A/RAP1B
  DOCK4 -> RAP1A/RAP1B
  RAP1GAP -> RAP1A/RAP1B
  RAP1A/RAP1B -> APBB1IP; ARAP3; the complex of SRC + FARP2; the complex of VAV2/VAV3/VAV1 + TIAM1; AFDN; KRIT1; RGS14; RASSF5; PRKD3/PRKD2/PRKD1; BRAF; MAP2K3/MAP2K6; PIK3CB group (PIK3CB, PIK3CA, PIK3CD, PIK3R2, PIK3R1, 120856226 [PIK3R1_2_3]); PLCE1
  RAP1A/RAP1B -| ID1; RALGDS
  RALGDS -> RALA/RALB; RAC1 group (RAC1, RAC3, 120858556 [RAC2], 120861180 [RAC2])
  ID1 -| THBS1
  ARAP3 -> RHOA
  RHOA -> ACTB/ACTG1/120873725 [ACTB_G1]
  APBB1IP -> TLN2/TLN1; PFN4 group (PFN4, PFN2, PFN3, PFN1, 120881651 [PFN]); VASP/ENAH/EVL
  TLN2/TLN1 -> ITGA2B/ITGB3
  VASP/ENAH/EVL -> ACTB/ACTG1/120873725 [ACTB_G1]
  PFN4 group -> ACTB/ACTG1/120873725 [ACTB_G1]
  the complex of SRC + FARP2 -> CDC42
  CDC42 -> ACTB/ACTG1/120873725 [ACTB_G1]; the complex of PRKCZ/PRKCI + PARD6B/PARD6A/PARD6G + PARD3
  RASSF5 -> ITGAL group (ITGAL, ITGAM, ITGB2, ITGB1)
  RGS14 -> ITGAL group
  KRIT1 -> CTNNB1
  CTNNB1 -> CDH1
  AFDN -> CTNND1
  AFDN -| SIPA1
  SIPA1 -> RAP1A/RAP1B
  CTNND1 -> CDH1
  the complex of VAV2/VAV3/VAV1 + TIAM1 -> RAC1 group
  RAC1 group -> the complex of PRKCZ/PRKCI + PARD6B/PARD6A/PARD6G + PARD3
  PIK3CB group -> AKT2/AKT1/AKT3
  MAP2K3/MAP2K6 -> MAPK12 group (MAPK12, MAPK11, MAPK13, MAPK14)
  BRAF -> MAP2K1/MAP2K2/120860906 [MAP2K1]
  MAP2K1/MAP2K2/120860906 [MAP2K1] -> MAPK1/MAPK3/120882996 [ERK] (phosphorylation)
  PRKD3/PRKD2/PRKD1 -> ITGAL group
  F2RL3 group (F2RL3, P2RY1, LPAR1, LPAR2, LPAR3, LPAR4, LPAR5, ADORA2A, ADORA2B, 120852599 [F2R], 120860948 [F2R]) -> 120869377 [GNAS]/120869379 [GNAS]; GNAQ
  GNAQ -> PLCB2 group (PLCB2, PLCB4, PLCB1, PLCB3)
  PLCB2 group -> Diacylglycerol; Calcium cation
  Calcium cation -> RASGRP2
  RASGRP2 -> RAP1A/RAP1B
  Diacylglycerol -> RASGRP3
  RASGRP3 -> RAP1A/RAP1B
  120869377 [GNAS]/120869379 [GNAS] -> ADCY1 group
  SIPA1L1 -> RAP1A/RAP1B
  SIPA1L2 -> RAP1A/RAP1B
  EGF group (EGF, FGF1, FGF2, FGF7, FGF6, FGF5, FGF22, FGF17, FGF20, FGF8, FGF3, FGF4, FGF10, FGF18, FGF16, FGF9, FGF19, FGF21, FGF23, NGF, INS, IGF1, PDGFA, PDGFB, PDGFC, PDGFD, CSF1, KITLG, VEGFA, VEGFB, PGF, VEGFD, HGF, ANGPT1, ANGPT2, ANGPT4, EFNA3, EFNA1, EFNA4, EFNA5, EFNA2, 120860535 [VEGFC_D], 120865839 [VEGFC_D], 120860691 [ANGPT1]) -> EGFR group (EGFR, FGFR1, FGFR2, FGFR3, FGFR4, NGFR, INSR, IGF1R, PDGFRA, PDGFRB, CSF1R, KIT, FLT1, FLT4, KDR, MET, TEK, EPHA2)
  EGFR group -> PLCB2 group; CRK/CRKL
  CRK/CRKL -> RAPGEF1
  RAPGEF1 -> RAP1A/RAP1B
  CDH1 -> RAPGEF1
  BCAR1 -> CRK/CRKL
  CTNNB1 -> MAGI1/MAGI2/MAGI3
  MAGI1/MAGI2/MAGI3 -> RAPGEF2/RAPGEF6
  RAPGEF2/RAPGEF6 -> RAP1A/RAP1B
  LAT -> the complex of LCP2 + FYB1 + SKAP1
  PLCG1 -> Diacylglycerol; Calcium cation
  Diacylglycerol -> PRKCA/PRKCB/PRKCG
  PRKCA/PRKCB/PRKCG -> PRKD3/PRKD2/PRKD1
  PRKD3/PRKD2/PRKD1 -> RAP1A/RAP1B
  the complex of LCP2 + SKAP1 -> RAP1A/RAP1B
  GTP --- RAP1A/RAP1B
  HRAS group (HRAS, KRAS, NRAS, RRAS) -> BRAF; RAF1; PLCE1
  HRAS group --- GTP
  RAF1 -> MAP2K1/MAP2K2/120860906 [MAP2K1]

Genes:
  PIK3CB (120857849): phosphatidylinositol 4,5-bisphosphate 3-kinase catalytic subunit beta isoform [K00922; EC 2.7.1.153]
  PIK3CA (120871400): phosphatidylinositol 4,5-bisphosphate 3-kinase catalytic subunit alpha isoform [K00922; EC 2.7.1.153]
  PIK3CD (120880186): phosphatidylinositol 4,5-bisphosphate 3-kinase catalytic subunit delta isoform isoform X1 [K00922; EC 2.7.1.153]
  PLCG1 (120869330): 1-phosphatidylinositol 4,5-bisphosphate phosphodiesterase gamma-1 isoform X1 [K01116; EC 3.1.4.11]
  CTNNB1 (120867709): catenin beta-1 [K02105]
  CALM2 (120851742): calmodulin-2 [K02183]
  120852515: calmodulin-like protein 4 isoform X1 [K02183]
  120853084: calmodulin-1 [K02183]
  CALM1 (120853545): calmodulin-1 isoform X1 [K02183]
  120858425: calmodulin-1-like [K02183]
  120860890: calmodulin-like protein 4 isoform X1 [K02183]
  120869481: calmodulin-like [K02183]
  CALM3 (120872248): calmodulin-3 [K02183]
  120879484: calmodulin-1-like [K02183]
  CALML6 (120879826): LOW QUALITY PROTEIN: calmodulin-like protein 6 [K02183]
  NGF (120856034): beta-nerve growth factor [K02582]
  NGFR (120867310): tumor necrosis factor receptor superfamily member 16 [K02583]
  120856226: phosphatidylinositol 3-kinase regulatory subunit gamma [K02649]
  PIK3R2 (120864210): phosphatidylinositol 3-kinase regulatory subunit beta isoform X1 [K02649]
  PIK3R1 (120879604): phosphatidylinositol 3-kinase regulatory subunit alpha isoform X1 [K02649]
  PRKCA (120866588): protein kinase C alpha type isoform X1 [K02677; EC 2.7.11.13]
  HRAS (120874214): GTPase HRas isoform X1 [K02833]
  120852599: proteinase-activated receptor 1-like [K03914]
  120860948: proteinase-activated receptor 1 [K03914]
  DRD2 (120876264): D(2) dopamine receptor isoform X1 [K04145]
  F2RL3 (120864227): coagulation factor II (thrombin) receptor-like 3 [K04236]
  PARD3 (120869241): partitioning defective 3 homolog isoform X1 [K04237]
  ADORA2A (120871308): adenosine receptor A2a [K04266]
  ADORA2B (120867417): adenosine receptor A2b [K04267]
  P2RY1 (120858972): P2Y purinoceptor 1 [K04270]
  LPAR4 (120881936): lysophosphatidic acid receptor 4 [K04275]
  CNR1 (120862738): cannabinoid receptor 1 [K04277]
  LPAR1 (120862540): lysophosphatidic acid receptor 1 [K04289]
  LPAR2 (120864308): lysophosphatidic acid receptor 2 [K04291]
  LPAR3 (120856938): lysophosphatidic acid receptor 3 [K04294]
  RAPGEF4 (120854931): rap guanine nucleotide exchange factor 4 isoform X1 [K04351]
  RAP1A (120856682): ras-related protein Rap-1A [K04353]
  EGF (120862277): LOW QUALITY PROTEIN: pro-epidermal growth factor [K04357]
  FGF7 (120852969): fibroblast growth factor 7 [K04358]
  FGF6 (120857882): fibroblast growth factor 6 [K04358]
  FGF5 (120861494): fibroblast growth factor 5 [K04358]
  FGF22 (120863735): fibroblast growth factor 22 [K04358]
  FGF17 (120865280): fibroblast growth factor 17 isoform X1 [K04358]
  FGF20 (120865787): fibroblast growth factor 20 [K04358]
  FGF8 (120873551): fibroblast growth factor 8 isoform X1 [K04358]
  FGF3 (120874109): fibroblast growth factor 3 [K04358]
  FGF4 (120874146): fibroblast growth factor 4 [K04358]
  FGF10 (120879448): fibroblast growth factor 10 [K04358]
  FGF18 (120879682): fibroblast growth factor 18 [K04358]
  FGF16 (120881943): fibroblast growth factor 16 [K04358]
  FGF9 (120882958): fibroblast growth factor 9 [K04358]
  PDGFA (120882986): platelet-derived growth factor subunit A [K04359]
  EGFR (120867903): epidermal growth factor receptor [K04361; EC 2.7.10.1]
  FGFR1 (120865665): fibroblast growth factor receptor 1 isoform X1 [K04362; EC 2.7.10.1]
  PDGFRA (120862113): platelet-derived growth factor receptor alpha [K04363; EC 2.7.10.1]
  BRAF (120877657): serine/threonine-protein kinase B-raf isoform X1 [K04365; EC 2.7.11.1]
  RAF1 (120868108): RAF proto-oncogene serine/threonine-protein kinase isoform X1 [K04366; EC 2.7.11.1]
  MAP2K1 (120852527): dual specificity mitogen-activated protein kinase kinase 1 isoform X1 [K04368; EC 2.7.12.2]
  120860906: dual specificity mitogen-activated protein kinase kinase 1 isoform X1 [K04368; EC 2.7.12.2]
  MAP2K2 (120864821): dual specificity mitogen-activated protein kinase kinase 2 isoform X1 [K04369; EC 2.7.12.2]
  MAPK1 (120871418): mitogen-activated protein kinase 1 [K04371; EC 2.7.11.24]
  MAPK3 (120876943): mitogen-activated protein kinase 3 [K04371; EC 2.7.11.24]
  120882996: mitogen-activated protein kinase 1-like [K04371; EC 2.7.11.24]
  RAC1 (120856144): ras-related C3 botulinum toxin substrate 1 [K04392]
  CDC42 (120855017): cell division control protein 42 homolog isoform X1 [K04393]
  MAP2K3 (120867361): dual specificity mitogen-activated protein kinase kinase 3 [K04432; EC 2.7.12.2]
  MAP2K6 (120866612): dual specificity mitogen-activated protein kinase kinase 6 isoform X1 [K04433; EC 2.7.12.2]
  CRK (120866233): adapter molecule crk isoform X1 [K04438]
  CRKL (120871323): crk-like protein [K04438]
  MAPK12 (120857807): mitogen-activated protein kinase 12 [K04441; EC 2.7.11.24]
  MAPK11 (120857808): mitogen-activated protein kinase 11 isoform X1 [K04441; EC 2.7.11.24]
  MAPK13 (120870210): mitogen-activated protein kinase 13 isoform X1 [K04441; EC 2.7.11.24]
  MAPK14 (120870211): mitogen-activated protein kinase 14 isoform X1 [K04441; EC 2.7.11.24]
  AKT2 (120872394): RAC-beta serine/threonine-protein kinase isoform X1 [K04456; EC 2.7.11.1]
  AKT1 (120875130): RAC-alpha serine/threonine-protein kinase [K04456; EC 2.7.11.1]
  AKT3 (120880303): RAC-gamma serine/threonine-protein kinase isoform X1 [K04456; EC 2.7.11.1]
  RHOA (120868267): transforming protein RhoA [K04513]
  INS (120874170): insulin [K04526]
  INSR (120863920): insulin receptor isoform X1 [K04527; EC 2.7.10.1]
  GNAO1 (120873213): guanine nucleotide-binding protein G(o) subunit alpha isoform X1 [K04534]
  GNAI3 (120856729): guanine nucleotide-binding protein G(i) subunit alpha-3 [K04630]
  GNAI2 (120868293): guanine nucleotide-binding protein G(i) subunit alpha-2 [K04630]
  GNAI1 (120878127): guanine nucleotide-binding protein G(i) subunit alpha-1 [K04630]
  120869377: guanine nucleotide-binding protein G(s) subunit alpha isoforms XLas isoform X1 [K04632]
  120869379: neuroendocrine secretory protein 55 [K04632]
  GNAQ (120875860): guanine nucleotide-binding protein G(q) subunit alpha [K04634]
  ID1 (120868764): DNA-binding protein inhibitor ID-1 [K04680]
  IGF1R (120875257): insulin-like growth factor 1 receptor [K05087; EC 2.7.10.1]
  PDGFRB (120863403): platelet-derived growth factor receptor beta isoform X1 [K05089; EC 2.7.10.1]
  CSF1R (120863405): macrophage colony-stimulating factor 1 receptor [K05090; EC 2.7.10.1]
  KIT (120862129): mast/stem cell growth factor receptor Kit isoform X1 [K05091; EC 2.7.10.1]
  FGFR2 (120873875): fibroblast growth factor receptor 2 isoform X1 [K05093; EC 2.7.10.1]
  FGFR3 (120861835): fibroblast growth factor receptor 3 isoform X1 [K05094; EC 2.7.10.1]
  FGFR4 (120863866): fibroblast growth factor receptor 4 isoform X1 [K05095; EC 2.7.10.1]
  FLT1 (120882914): vascular endothelial growth factor receptor 1 isoform X1 [K05096; EC 2.7.10.1]
  FLT4 (120864345): vascular endothelial growth factor receptor 3 isoform X1 [K05097; EC 2.7.10.1]
  KDR (120862130): vascular endothelial growth factor receptor 2 isoform X1 [K05098; EC 2.7.10.1]
  MET (120878210): hepatocyte growth factor receptor isoform X1 [K05099; EC 2.7.10.1]
  EPHA2 (120854943): ephrin type-A receptor 2 isoform X1 [K05103; EC 2.7.10.1]
  TEK (120862020): angiopoietin-1 receptor isoform X1 [K05121; EC 2.7.10.1]
  GRIN1 (120852162): glutamate receptor ionotropic, NMDA 1 isoform X1 [K05208]
  120855629: glutamate receptor ionotropic, NMDA 2A [K05209]
  GRIN2B (120858879): glutamate receptor ionotropic, NMDA 2B [K05210]
  VEGFA (120870090): vascular endothelial growth factor A isoform X1 [K05448]
  120860535: vascular endothelial growth factor C [K05449]
  120865839: vascular endothelial growth factor C-like [K05449]
  VEGFD (120882562): vascular endothelial growth factor D isoform X1 [K05449]
  PDGFC (120871511): platelet-derived growth factor C isoform X1 [K05450]
  PDGFD (120876152): platelet-derived growth factor D isoform X1 [K05450]
  CSF1 (120856721): macrophage colony-stimulating factor 1 [K05453]
  IGF1 (120858659): insulin-like growth factor I isoform X1 [K05459]
  HGF (120878117): hepatocyte growth factor isoform X1 [K05460]
  KITLG (120858407): kit ligand isoform X1 [K05461]
  EFNA3 (120855746): ephrin-A [K05462]
  EFNA1 (120855748): ephrin-A [K05462]
  EFNA4 (120855749): ephrin-A [K05462]
  EFNA5 (120863473): ephrin-A [K05462]
  EFNA2 (120863704): ephrin-A [K05462]
  120860691: angiopoietin-1 [K05465]
  ANGPT1 (120879086): angiopoietin-1 isoform X1 [K05465]
  ANGPT2 (120865822): angiopoietin-2 [K05466]
  ANGPT4 (120868787): angiopoietin-4 [K05467]
  MAGI2 (120878129): atrophin-1 interacting protein 1 [K05629]
  MAGI1 (120868022): atrophin-1 interacting protein 3 (BAI1-associated protein 1) [K05631]
  CDH1 (120872702): cadherin-1 [K05689]
  CTNND1 (120877085): catenin (cadherin-associated protein), delta 1 [K05690]
  ACTB (120856263): actin, cytoplasmic 1 [K05692]
  ACTG1 (120866873): actin, cytoplasmic 2 [K05692]
  120873725: actin, cytoplasmic 1-like [K05692]
  AFDN (120863003): afadin [K05702]
  SRC (120868632): proto-oncogene tyrosine-protein kinase Src [K05704; EC 2.7.10.2]
  ITGAL (120876507): integrin alpha-L isoform X1 [K05718]
  ITGB1 (120869236): integrin beta-1 isoform X1 [K05719]
  BCAR1 (120872852): breast cancer anti-estrogen resistance protein 1 isoform X1 [K05726]
  VAV2 (120852164): guanine nucleotide exchange factor VAV [K05730]
  VAV3 (120856763): guanine nucleotide exchange factor VAV [K05730]
  VAV1 (120864898): guanine nucleotide exchange factor VAV [K05730]
  TIAM1 (120854116): T-lymphoma invasion and metastasis-inducing protein 1 [K05731]
  ENAH (120880350): enabled [K05746]
  PFN4 (120851613): profilin-4 [K05759]
  PFN2 (120858580): profilin-2 isoform X1 [K05759]
  PFN3 (120863854): profilin-3 [K05759]
  PFN1 (120866122): profilin-1 [K05759]
  120881651: profilin-2-like [K05759]
  PLCB2 (120853216): 1-phosphatidylinositol 4,5-bisphosphate phosphodiesterase beta-2 isoform X1 [K05858; EC 3.1.4.11]
  PLCB4 (120869193): 1-phosphatidylinositol 4,5-bisphosphate phosphodiesterase beta-4 isoform X1 [K05858; EC 3.1.4.11]
  PLCB1 (120869195): 1-phosphatidylinositol 4,5-bisphosphate phosphodiesterase beta-1 isoform X1 [K05858; EC 3.1.4.11]
  PLCB3 (120874626): 1-phosphatidylinositol 4,5-bisphosphate phosphodiesterase beta-3 [K05858; EC 3.1.4.11]
  PLCE1 (120873713): 1-phosphatidylinositol 4,5-bisphosphate phosphodiesterase epsilon-1 [K05860; EC 3.1.4.11]
  PRKCI (120869542): protein kinase C iota type [K06069; EC 2.7.11.13]
  PRKD3 (120851674): serine\/threonine-protein kinase D3 [K06070; EC 2.7.11.13]
  PRKD2 (120872244): serine\/threonine-protein kinase D2 [K06070; EC 2.7.11.13]
  PRKD1 (120875409): serine\/threonine-protein kinase D1 isoform X1 [K06070; EC 2.7.11.13]
  FARP2 (120856675): FERM, RhoGEF and pleckstrin domain protein 2 [K06082]
  PARD6B (120869088): partitioning defective 6 homolog beta [K06093]
  PARD6A (120872726): partitioning defective 6 homolog alpha isoform X1 [K06093]
  PARD6G (120880964): partitioning defective 6 homolog gamma [K06093]
  MAGI3 (120856057): membrane-associated guanylate kinase-related [K06112]
  TLN2 (120853066): talin-2 isoform X1 [K06271]
  TLN1 (120880147): talin-1 [K06271]
  VASP (120872313): vasodilator-stimulated phosphoprotein isoform X1 [K06274]
  RAPGEF1 (120852113): Rap guanine nucleotide exchange factor 1 [K06277]
  ITGAM (120877745): integrin alpha-M [K06461]
  ITGB2 (120881345): integrin beta-2 [K06464]
  ITGA2B (120867025): integrin alpha-IIb [K06476]
  ITGB3 (120866975): integrin beta-3 [K06493]
  LCP2 (120879691): lymphocyte cytosolic protein 2 [K07361]
  LAT (120877128): linker for activation of T-cells family member 1 isoform X1 [K07362]
  KRAS (120858492): GTPase KRas isoform X1 [K07827]
  NRAS (120856043): GTPase NRas [K07828]
  RRAS (120872127): Ras-related protein R-Ras [K07829]
  MRAS (120857831): Ras-related protein M-Ras [K07831]
  RALA (120877262): ras-related protein Ral-A [K07834]
  RALB (120854715): ras-related protein Ral-B isoform X1 [K07835]
  RAP1B (120857713): ras-related protein Rap-1b [K07836]
  120858556: ras-related C3 botulinum toxin substrate 2 [K07860]
  120861180: ras-related C3 botulinum toxin substrate 2 [K07860]
  RAC3 (120866883): ras-related C3 botulinum toxin substrate 3 isoform X1 [K07861]
  SIPA1 (120874628): signal-induced proliferation-associated gene 1 [K08013]
  RASSF5 (120879877): Ras association domain-containing protein 5 [K08015]
  RAPGEF2 (120870997): Rap guanine nucleotide exchange factor 2 [K08018]
  RAPGEF5 (120878069): Rap guanine nucleotide exchange factor 5 [K08019]
  RAPGEF6 (120864730): Rap guanine nucleotide exchange factor 6 [K08020]
  ADCY1 (120877473): adenylate cyclase type 1 [K08041; EC 4.6.1.1]
  ADCY2 (120879368): adenylate cyclase type 2 [K08042; EC 4.6.1.1]
  ADCY3 (120851596): adenylate cyclase type 3 isoform X1 [K08043; EC 4.6.1.1]
  ADCY4 (120853482): adenylate cyclase type 4 [K08044; EC 4.6.1.1]
  ADCY5 (120870754): adenylate cyclase type 5 [K08045; EC 4.6.1.1]
  120858160: adenylate cyclase 6 [K08046; EC 4.6.1.1]
  120861292: adenylate cyclase 6 [K08046; EC 4.6.1.1]
  ADCY7 (120872811): adenylate cyclase type 7 isoform X1 [K08047; EC 4.6.1.1]
  ADCY8 (120878868): adenylate cyclase type 8 isoform X1 [K08048; EC 4.6.1.1]
  ADCY9 (120874335): adenylate cyclase type 9 [K08049; EC 4.6.1.1]
  LPAR5 (120858724): lysophosphatidic acid receptor 5 [K08390]
  RALGDS (120852130): ral guanine nucleotide dissociation stimulator [K08732]
  RASGRP2 (120874643): RAS guanyl-releasing protein 2 [K12361]
  RASGRP3 (120851660): RAS guanyl-releasing protein 3 [K12362]
  ARAP3 (120863533): arf-GAP with Rho-GAP domain, ANK repeat and PH domain-containing protein 3 isoform X1 [K12490]
  THBS1 (120853227): thrombospondin-1 isoform X1 [K16857]
  VEGFB (120874692): vascular endothelial growth factor B isoform X1 [K16858]
  PGF (120852712): placenta growth factor [K16859]
  PDGFB (120857626): platelet-derived growth factor subunit B isoform X1 [K17386]
  DOCK4 (120877783): dedicator of cytokinesis protein 4 isoform X1 [K17697]
  FYB1 (120879363): FYN binding protein [K17698]
  SKAP1 (120867280): src kinase associated phosphoprotein 1 [K17699]
  RAP1GAP (120855011): RAP1 GTPase activating protein 1 [K17700]
  SIPA1L1 (120852750): signal-induced proliferation-associated 1 like protein 1 [K17701]
  SIPA1L2 (120865442): signal-induced proliferation-associated 1 like protein 2 [K17702]
  SIPA1L3 (120872494): signal-induced proliferation-associated 1 like protein 3 [K17703]
  APBB1IP (120869255): amyloid beta A4 precursor protein-binding family B member 1-interacting protein [K17704]
  KRIT1 (120877852): Krev interaction trapped protein 1 [K17705]
  RGS14 (120863856): regulator of G-protein signaling 14 [K17706]
  FGF1 (120863516): fibroblast growth factor 1 isoform X1 [K18496]
  FGF2 (120871375): LOW QUALITY PROTEIN: fibroblast growth factor 2 [K18497]
  PRKCZ (120880614): protein kinase C zeta type isoform X1 [K18952; EC 2.7.11.13]
  PRKCB (120876193): protein kinase C beta type isoform X1 [K19662; EC 2.7.11.13]
  PRKCG (120871941): protein kinase C gamma type [K19663; EC 2.7.11.13]
  FGF23 (120857881): fibroblast growth factor 23 [K22428]
  FGF21 (120872173): fibroblast growth factor 21 [K22429]
  FGF19 (120874107): fibroblast growth factor 19 [K22603]
  EVL (120875201): Ena/VASP-like protein [K23487]
